Organism: Actinosynnema mirum DSM 43827, genome GCF_000023245.1 (Actinomycetota); 5 of 6 orthologous groups of one pathway present.

- GlnA, Glutamine synthetase (COG0174; EC 6.3.1.2): AMIR_RS04545 (WP_012783531.1, 447 aa), AMIR_RS04635 (WP_012783547.1, 474 aa), AMIR_RS10415 (WP_015800911.1, 454 aa), AMIR_RS28670 (WP_015804484.1, 442 aa)
- GltB1, Glutamate synthase domain 1 (COG0067; EC 1.4.1.13): AMIR_RS28220 (WP_015804393.1, 1512 aa)
- GltB2, Glutamate synthase domain 2 (COG0069; EC 1.4.1.13): AMIR_RS28220 (WP_015804393.1, 1512 aa)
- GltB3, Glutamate synthase domain 3 (COG0070; EC 1.4.1.13): AMIR_RS28220 (WP_015804393.1, 1512 aa)
- GltD, NADPH-dependent glutamate synthase small chain (COG0493; EC 1.4.1.13): AMIR_RS00095 (WP_012782656.1, 448 aa), AMIR_RS28215 (WP_015804392.1, 500 aa)
Not found in this genome: GdhA (COG0334)

Pathway or system: Glutamine biosynthesis.
